One subsystem of EMBL GEMs Methylocystis rosea SV97, a genome-scale metabolic model of Methylocystis rosea SV97: 7 reactions and 4 genes.
The model file names no subsystems; reactions are grouped by the subsystem or pathway that their identifiers have in BiGG, VMH, KEGG or MetaCyc, so a group may be only a fragment of its pathway.

1. Methylglyoxal synthase, EC 4.2.3.3
   Dihydroxyacetone phosphate => Methylglyoxal + Phosphate  (cytosol)
   Genes: none (spontaneous)

2. Aldose reductase (methylglyoxal), EC 1.1.1.-
   H+ + Methylglyoxal + NADPH => Acetol + NADP+  (cytosol)
   Genes: WP_018408915.1

3. D-Lactaldehyde:NAD+ 1-oxidoreductase, EC 1.1.1.79
   H+ + Methylglyoxal + NADH => D-Lactaldehyde + NAD+  (cytosol)
   Genes: WP_018406955.1

4. Lacaldehyde reductase (R-propane-1,2-diol forming), EC 1.1.1.77
   H+ + D-Lactaldehyde + NADH <=> (R)-Propane-1,2-diol + NAD+  (cytosol)

5. L-Lactaldehyde:NADP+ 1-oxidoreductase, EC 1.2.1.49
   H+ + Methylglyoxal + NADPH => L-Lactaldehyde + NADP+  (cytosol)

6. Lactoylglutathione lyase, EC 4.4.1.5
   Reduced glutathione + Methylglyoxal => (R)-S-Lactoylglutathione  (cytosol)
   Genes: WP_018407403.1

7. Hydroxyacylglutathione hydrolase, EC 3.1.2.6
   H2O + (R)-S-Lactoylglutathione => Reduced glutathione + H+ + D-Lactate  (cytosol)
   Genes: WP_018407856.1

Genes: WP_018408915.1, WP_018407856.1, WP_018406955.1, WP_018407403.1

Subsystem: Methylglyoxal Metabolism